C1qtnf7
Organism: Mus musculus (translated from human by orthology)
Evidence: text mining, prediction, high-throughput screens or automatic expansion of pathway diagrams; not curated as such by hand
Identifier: Q8BVD7
Protein name: Complement C1q tumor necrosis factor-related protein 7

Text-mined or predicted regulation:
Transcription factors without a cited paper, each regulates transcription of C1qtnf7: Ctcf, E2f1, Ets1, Fos, Foxa1, Mitf, Tal1, Tp53, Vdr [PAZAR, DoRothEA confidence D]; Esr1 [ARACNe-GTEx, PAZAR, DoRothEA confidence D]; Foxp1 [HOCOMOCO, JASPAR, PAZAR, DoRothEA confidence C]; Six2 [ReMap, DoRothEA confidence D]